Phenazine biosynthesis - Halobaculum rubrum
KEGG pathway hrm00405
Organism: Halobaculum rubrum (Prokaryotes > Archaea > Methanobacteriota > Halobaculum)
Genes are placed on KEGG's reference pathway by orthology. The organism may not use every step.
Class: Metabolism > Biosynthesis of other secondary metabolites

## Reactions
* (5S,6S)-6-Amino-5-hydroxycyclohexa-1,3-diene-1-carboxylate <=> (1R,6S)-6-Amino-5-oxocyclohex-2-ene-1-carboxylate (R09707, EC 5.3.3.17). Catalysed by trans-2,3-dihydro-3-hydroxyanthranilate isomerase: K6T25_11585.
* Chorismate => Anthranilate. Chorismate + L-Glutamine <=> Anthranilate + Pyruvate + L-Glutamate (R00986, EC 4.1.3.27). Catalysed by anthranilate synthase component I: K6T25_05745, trpE (K6T25_09225); anthranilate synthase component II: K6T25_05750, K6T25_09220.
